Pathway: Cationic antimicrobial peptide (CAMP) resistance - Legionella micdadei
KEGG pathway tmc01503
Organism: Legionella micdadei (Prokaryotes > Bacteria > other Gammaproteobacteria > Legionella)
Genes are placed on KEGG's reference pathway by orthology. The organism may not use every step.
Class: Human Diseases > Drug resistance: antimicrobial

[Interactions and regulation (reference wiring, genes placed by orthology)]
  LMI_0809 [lasB] inhibits LL-37.
  LMI_1790 [cpxA] activates cpxR.
  cpxR induces expression of LMI_2803 [amiABC], LMI_1448 [ldtA_B_C_E], degP and dsbA.
  acrA group (acrA, LMI_0272 [acrA], LMI_2107 [acrA], LMI_2651 [acrA]) binds bepG group (bepG, LMI_0271 [acrB], LMI_2106 [acrB], LMI_2443 [acrB], LMI_2652 [acrB]).
  The complex of acrA group + bepG group binds LMI_0052 [tolC]/LMI_2457 [tolC].
  lpxA activates KDO2-lipid A.

[Genes]
  LMI_0024: Antimicrobial peptide resistance and Lipid A acylation protein PagP (fragment) [K12973; EC 2.3.1.251]
  LMI_0809: Zinc metalloproteinase [K01399; EC 3.4.24.26]
  LMI_1790: Sensor histidine kinase CpxA [K07640; EC 2.7.13.3]
  cpxR (LMI_1789): Transcriptional regulatory protein CpxR [K07662]
  LMI_2803: N-acetylmuramoyl-L-alanine amidase [K01448; EC 3.5.1.28]
  LMI_1448: putative ErfK/YbiS/YcfS/YnhG family protein precursor [K19236]
  degP (LMI_1837): Protease do [K04771; EC 3.4.21.107]
  dsbA (LMI_0134): Thiol:disulfide interchange protein DsbA [K03673; EC 1.8.4.15]
  LMI_0272: HlyD-like secretion protein [K03585]
  LMI_2107: RND family efflux transporter MFP subunit [K03585]
  acrA (LMI_2442): RND efflux membrane fusion protein, acriflavin resistance protein E [K03585]
  LMI_2651: putative Efflux transporter, RND family, MFP subunit [K03585]
  LMI_0271: Acriflavin resistance protein [K18138]
  bepG (LMI_2084): Efflux pump membrane transporter BepG [K18138]
  LMI_2106: Uncharacterized transporter HI_0895 [K18138]
  LMI_2443: Putative multidrug efflux transporter [K18138]
  LMI_2652: Acriflavin resistance protein [K18138]
  LMI_0052: Outer membrane efflux protein [K12340]
  LMI_2457: conserved exported protein of unknown function [K12340]
  lpxA (LMI_0845): Acyl-[acyl-carrier-protein]--UDP-N-acetylglucosamine O-acyltransferase [K00677; EC 2.3.1.129]
